# D-Amino acid metabolism - Peribacillus simplex
KEGG pathway bsj00470
Organism: Peribacillus simplex (Prokaryotes > Bacteria > Bacilli > Peribacillus)
Genes are placed on KEGG's reference pathway by orthology. The organism may not use every step.
Class: Metabolism > Metabolism of other amino acids

[Reactions]
* D-Ornithine <=> 5-Amino-2-oxopentanoic acid. D-Ornithine + 2-Oxo acid <=> 5-Amino-2-oxopentanoic acid + D-Amino acid (R02459, EC 2.6.1.21). Catalysed by D-alanine transaminase: UP17_18585.
* D-Arginine <=> 5-Guanidino-2-oxopentanoate. D-Arginine + 2-Oxo acid <=> 5-Guanidino-2-oxopentanoate + D-Amino acid (R02924, EC 2.6.1.21). Catalysed by D-alanine transaminase: UP17_18585.
* L-Alanine <=> D-Alanine (R00401, EC 5.1.1.1). Catalysed by alanine racemase: UP17_01375.
* D-Alanine <=> Pyruvate. D-Alanine + 2-Oxoglutarate <=> Pyruvate + D-Glutamate (R01148, EC 2.6.1.21). Catalysed by D-alanine transaminase: UP17_18585.
* D-Alanine => D-Alanyl-D-alanine. ATP + 2 D-Alanine <=> ADP + Orthophosphate + D-Alanyl-D-alanine (R01150, EC 6.3.2.4). Catalysed by D-alanine-D-alanine ligase: ddl (UP17_01330).
* D-Alanine <=> Pyruvate. D-Amino acid + Pyruvate <=> 2-Oxo acid + D-Alanine (R01344, EC 2.6.1.21). Catalysed by D-alanine transaminase: UP17_18585.
* D-Glutamine => D-Glutamate. D-Glutamine + H2O <=> D-Glutamate + Ammonia (R01579, EC 3.5.1.2). Catalysed by glutaminase: UP17_09440, UP17_04445; phosphoribosylformylglycinamidine synthase subunit PurQ / glutaminase: UP17_01975.
* D-Glutamate => UDP-N-acetylmuramoyl-L-alanyl-D-glutamate. ATP + UDP-N-acetylmuramoyl-L-alanine + D-Glutamate <=> ADP + Orthophosphate + UDP-N-acetylmuramoyl-L-alanyl-D-glutamate (R02783, EC 6.3.2.9). Catalysed by UDP-N-acetylmuramoylalanine--D-glutamate ligase: murD (UP17_07310).
* N-Acetyl-D-glutamate <=> N-Acetyl-L-glutamate (R13097, EC 5.1.1.25). Catalysed by L-Ala-D/L-Glu epimerase / N-acetyl-D-glutamate racemase: UP17_11725.
* L-Glutamate <=> D-Glutamate (R00260, EC 5.1.1.3). Catalysed by glutamate racemase: UP17_17835.
* D-Serine <=> Pyruvate. D-Serine <=> Pyruvate + Ammonia (R00221, EC 4.3.1.18). Catalysed by D-serine dehydratase: UP17_12435.
* D-Phenylalanine <=> Phenylpyruvate. D-Phenylalanine + 2-Oxoglutarate <=> Phenylpyruvate + D-Glutamate (R01582, EC 2.6.1.21). Catalysed by D-alanine transaminase: UP17_18585.
* D-Cysteine => Pyruvate. D-Cysteine + H2O <=> Hydrogen sulfide + Ammonia + Pyruvate (R01874, EC 4.4.1.15). Catalysed by D-cysteine desulfhydrase: UP17_04365.
* LL-2,6-Diaminoheptanedioate <=> meso-2,6-Diaminoheptanedioate (R02735, EC 5.1.1.7). Catalysed by diaminopimelate epimerase: UP17_14035.
* meso-2,6-Diaminoheptanedioate => L-Lysine. meso-2,6-Diaminoheptanedioate <=> L-Lysine + CO2 (R00451, EC 4.1.1.20). Catalysed by diaminopimelate decarboxylase: UP17_15710.
* D-Lysine => 6-Amino-2-oxohexanoate. D-Lysine + 2-Oxo acid <=> 6-Amino-2-oxohexanoate + D-Amino acid (R02851, EC 2.6.1.21). Catalysed by D-alanine transaminase: UP17_18585.
